A KEGG organism pathway
Organism: Xenorhabdus taiwanensis (Prokaryotes > Bacteria > Enterobacteria > Xenorhabdus)
The steps and any description are KEGG's general ones. This genome's genes are matched to them by orthology.
Only part of this genome's gene assignments is listed here.

[Reactions]
- 2-C-Methyl-D-erythritol 2,4-cyclodiphosphate => 1-Hydroxy-2-methyl-2-butenyl 4-diphosphate. 2-C-Methyl-D-erythritol 2,4-cyclodiphosphate + 2 Reduced ferredoxin <=> 1-Hydroxy-2-methyl-2-butenyl 4-diphosphate + H2O + 2 Oxidized ferredoxin (R08689, EC 1.17.7.1). Catalysed by (E)-4-hydroxy-3-methylbut-2-enyl-diphosphate synthase: ispG (TCT1_23080).
- 2-C-Methyl-D-erythritol 2,4-cyclodiphosphate => 1-Hydroxy-2-methyl-2-butenyl 4-diphosphate. 1-Hydroxy-2-methyl-2-butenyl 4-diphosphate + H2O + Oxidized flavodoxin <=> 2-C-Methyl-D-erythritol 2,4-cyclodiphosphate + Reduced flavodoxin (R10859, EC 1.17.7.3). Catalysed by (E)-4-hydroxy-3-methylbut-2-enyl-diphosphate synthase: ispG.
- trans,trans-Farnesyl diphosphate => all-trans-Octaprenyl diphosphate. trans,trans-Farnesyl diphosphate + 5 Isopentenyl diphosphate <=> all-trans-Octaprenyl diphosphate + 5 Diphosphate (R09248, EC 2.5.1.90). Catalysed by octaprenyl-diphosphate synthase: ispB (TCT1_33280).

Name of this pathway: Terpenoid backbone biosynthesis - Xenorhabdus taiwanensis
KEGG pathway xta00900
Class: Metabolism > Metabolism of terpenoids and polyketides
